# Mismatch repair - Haloarcula hispanica N601
KEGG pathway hhn03430
Organism: Haloarcula hispanica N601 (Prokaryotes > Archaea > Methanobacteriota > Haloarcula)
Genes are placed on KEGG's reference pathway by orthology. The organism may not use every step.
Class: Genetic Information Processing > Replication and repair

DNA mismatch repair (MMR) is a highly conserved biological pathway that plays a key role in maintaining genomic stability. MMR corrects DNA mismatches generated during DNA replication, thereby preventing mutations from becoming permanent in dividing cells. MMR also suppresses homologous recombination and was recently shown to play a role in DNA damage signaling. Defects in MMR are associated with genome-wide instability, predisposition to certain types of cancer including HNPCC, resistance to certain chemotherapeutic agents, and abnormalities in meiosis and sterility in mammalian systems. The Escherichia coli MMR pathway has been extensively studied and is well characterized. In E. coli, the mismatch-activated MutS-MutL-ATP complex licenses MutH to incise the nearest unmethylated GATC sequence. UvrD and an exonuclease generate a gap. This gap is filled by pol III and DNA ligase. The GATC sites are then methylated by Dam. Several human MMR proteins have been identified based on their homology to E. coli MMR proteins. These include human homologs of MutS and MutL. Although E. coli MutS and MutL proteins are homodimers, human MutS and MutL homologs are heterodimers. The role of hemimethylated dGATC sites as a signal for strand discrimination is not conserved from E. coli to human. Human MMR is presumed to be nick-directed in vivo, and is thought to discriminate daughter and template strands using a strand-specific nick.

Genes
  HISP_01075: DNA mismatch repair protein MutS [K03555]
  HISP_15065: DNA mismatch repair protein MutS [K03555]
  HISP_08920: DNA mismatch repair protein [K07456]
  HISP_00765: DNA mismatch repair protein mutS [K07456]
  HISP_15130: DNA mismatch repair protein MutL [K03572]
  HISP_13895: UvrD/REP helicase [K03657; EC 5.6.2.4]
  HISP_16645: exodeoxyribonuclease VII large subunit [K03601; EC 3.1.11.6]
  HISP_16640: exonuclease VII small subunit [K03602; EC 3.1.11.6]
  HISP_01815: recombinase RecJ [K07462; EC 3.1.-.-]
  ligA (HISP_01605): NAD-dependent DNA ligase LigA [K01972; EC 6.5.1.2]
  HISP_00715: DNA polymerase [K04802]
  HISP_16320: DNA polymerase [K04802]
  HISP_17995: DNA polymerase [K04802]
  HISP_14000: replication protein A [K07466]
  HISP_06005: DNA ligase [K10747; EC 6.5.1.1, 6.5.1.6, 6.5.1.7]
